NAD(+) biosynthesis in Niastella populi

Class: Cofactor biosynthesis. Proteins placed by automatic annotation (unreviewed entries).

Sub-pathway: iminoaspartate from L-aspartate (oxidase route)
Step 1 of 1: L-aspartate oxidase (EC 1.4.3.16). Genes: A4R26_10365 (A0A1V9GBS8)
  L-aspartate + O2 = iminosuccinate + H2O2 [RHEA:25876]

Sub-pathway: quinolinate from L-kynurenine
Step 1 of 3: kynurenine 3-monooxygenase (EC 1.14.13.9). Genes: kmo (A4R26_33230, A0A1V9GA49)
  L-kynurenine + NADPH + O2 + H(+) = 3-hydroxy-L-kynurenine + NADP(+) + H2O [RHEA:20545]
Step 2 of 3: kynureninase (EC 3.7.1.3). Genes: kynU (A4R26_19535, A0A1V9FRA6)
  3-hydroxy-L-kynurenine + H2O = 3-hydroxyanthranilate + L-alanine + H(+) [RHEA:25143]
  L-kynurenine + H2O = anthranilate + L-alanine + H(+) [RHEA:16813]

Sub-pathway: quinolinate from iminoaspartate
Step 1 of 1: quinolinate synthase (EC 2.5.1.72). Genes: nadA (A4R26_19085, A0A1V9FTI2)
  iminosuccinate + dihydroxyacetone phosphate = quinolinate + phosphate + 2 H2O + H(+) [RHEA:25888]

Sub-pathway: nicotinate D-ribonucleotide from quinolinate
Step 1 of 1: nicotinate-nucleotide diphosphorylase (carboxylating) (EC 2.4.2.19). Genes: A4R26_07520 (A0A1V9EKA0)
  nicotinate beta-D-ribonucleotide + CO2 + diphosphate = quinolinate + 5-phospho-alpha-D-ribose 1-diphosphate + 2 H(+) [RHEA:12733]

Sub-pathway: deamido-NAD(+) from nicotinate D-ribonucleotide
Step 1 of 1: nicotinate-nucleotide adenylyltransferase (EC 2.7.7.18). Genes: nadD (A4R26_19125, A0A1V9FTK9)
  nicotinate beta-D-ribonucleotide + ATP + H(+) = deamido-NAD(+) + diphosphate [RHEA:22860]

Sub-pathway: NAD(+) from deamido-NAD(+) (L-Gln route)
Step 1 of 1: NAD(+) synthase (glutamine-hydrolyzing) (EC 6.3.5.1). Genes: nadE (A4R26_03935, A0A1V9FJU0)
  deamido-NAD(+) + L-glutamine + ATP + H2O = L-glutamate + AMP + diphosphate + NAD(+) + H(+) [RHEA:24384]
